MapMan bin: Cell wall organisation > hemicellulose > xyloglucan > biosynthesis > galactosyltransferase (XLT2)
Species: Fragaria vesca
Database: MapMan bin assignment (PLAZA 5.0)
Identifier: 21.2.1.1.6
Parent bin: Cell wall organisation > hemicellulose > xyloglucan > biosynthesis

Genes assigned to this bin (1):
- FvH4_7g28370
